PpGpp biosynthesis in Spiribacter salinus M19-40

Class: Purine metabolism. Proteins placed by automatic annotation (unreviewed entries).

Sub-pathway: ppGpp from GDP
Step 1 of 1: guanosine-3',5'-bis(diphosphate) 3'-diphosphatase (EC 3.1.7.2). Genes: SPISAL_01455 (R4V5Q2)
  guanosine 3',5'-bis(diphosphate) + H2O = GDP + diphosphate + H(+) [RHEA:14253]
